# Photosynthesis > photophosphorylation > photosystem II > assembly > HCF244-OHP assembly factor complex > scaffold component HCF244

Organism: Beta vulgaris subsp. vulgaris
Source: MapMan bin assignment (MapMan store resource 534)

Genes assigned to this bin (1):
- bv9_225860_suzz

Identifier: 1.1.1.3.7.1
Parent bin: Photosynthesis > photophosphorylation > photosystem II > assembly > HCF244-OHP assembly factor complex
